# Autophagy - other - Leptopilina heterotoma
KEGG pathway lht04136
Organism: Leptopilina heterotoma (Eukaryotes > Animals > Insects > Hymenoptera)
Genes are placed on KEGG's reference pathway by orthology. The organism may not use every step.
Only part of this genome's gene assignments is listed here.
Class: Cellular Processes > Transport and catabolism

[Interactions and regulation (reference wiring, genes placed by orthology)]
  Key: -> activation, -| inhibition, => induced expression, =| repressed expression, --- binding, -+- dissociation, ..> indirect effect, -/- lost interaction, ... state change.
  raptor --- Tor
  Tor --- Lst8
  the complex of raptor + Tor + Lst8 -| the complex of Atg1 + Atg13 + Atg101 (phosphorylation)
  the complex of raptor + Tor + Lst8 -> Tap42
  Tap42 -> mts
  mts -| the complex of Atg1 + Atg13 + Atg101 (dephosphorylation)
  Atg1 -> Atg13
  Atg13 --- Atg101
  Pi3K59F -> 1-Phosphatidyl-D-myo-inositol (phosphorylation)
  Atg10 -> Atg12
  Atg5 --- Atg12
  the complex of Atg12 + Atg5 -> Atg8a (indirect effect)
  the complex of Atg12 + Atg5 -> Atg3
  Atg3 -> Atg8a
  Atg4a -> Atg8a
  Atg4a -| the complex of Atg8a + Phosphatidylethanolamine
  Atg7 -> Atg12; Atg8a

[Genes]
  Pi3K59F (122500516): phosphatidylinositol 3-kinase catalytic subunit type 3 [K00914; EC 2.7.1.137]
  mts (122507018): serine\/threonine-protein phosphatase 2A catalytic subunit alpha isoform [K04382; EC 3.1.3.16]
  Tor (122497588): serine/threonine-protein kinase mTOR isoform X1 [K07203; EC 2.7.11.1]
  raptor (122509296): regulatory associated protein of mTOR [K07204]
  Lst8 (122500525): target of rapamycin complex subunit LST8 [K08266]
  Atg1 (122505267): serine/threonine-protein kinase unc-51 isoform X1 [K08269; EC 2.7.11.1]
  Atg13 (122502453): autophagy-related protein 13 [K08331]
  Vps15 (122498811): phosphoinositide 3-kinase regulatory subunit 4 isoform X1 [K08333; EC 2.7.11.1]
  Atg6 (122505929): beclin [K08334]
  Atg12 (122500155): autophagy protein 12-like [K08336]
  Atg7 (122500305): ubiquitin-like modifier-activating enzyme ATG7 [K08337]
  Atg5 (122500375): autophagy-related protein 5 [K08339]
  Atg8a (122506139): gamma-aminobutyric acid receptor-associated protein [K08341]
  Atg4a (122498871): cysteine protease ATG4B [K08342; EC 3.4.22.-]
  Atg3 (122499793): ubiquitin-like-conjugating enzyme ATG3 [K08343]
  Tap42 (122508622): immunoglobulin-binding protein 1 [K17606]
  Atg10 (122504577): ubiquitin-like-conjugating enzyme ATG10 [K17888]
  Atg2 (122498423): autophagy-related protein 2 [K17906]
  Atg9 (122507183): autophagy-related protein 9 [K17907]
  Atg18a (122500237): autophagy-related protein 18 [K17908]
  Atg101 (122511665): autophagy-related protein 101 [K19730]
